MapMan bin: RNA processing > organelle machinery > RNA modification > C-to-U RNA editing
Species: Brassica rapa
Database: MapMan bin assignment (PLAZA 5.0)
Identifier: 16.11.3.3
Parent bin: RNA processing > organelle machinery > RNA modification
Child terms with annotated genes: RNA processing > organelle machinery > RNA modification > C-to-U RNA editing > RNA editing factor (MORF) (17); RNA processing > organelle machinery > RNA modification > C-to-U RNA editing > RNA editing factor (ORRM) (10); RNA processing > organelle machinery > RNA modification > C-to-U RNA editing > RNA editing factor (OZ) (5); RNA processing > organelle machinery > RNA modification > C-to-U RNA editing > PPR-type RNA editing factor activities (69); RNA processing > organelle machinery > RNA modification > C-to-U RNA editing > RNA editing co-factor (WTG1) (1)

RNA processing > organelle machinery > RNA modification > C-to-U RNA editing > RNA editing factor (MORF) (17):
- BraA01t01124Z
- BraA01t03937Z
- BraA01t04414Z
- BraA03t12669Z
- BraA03t13058Z
- BraA03t14300Z
- BraA04t18077Z
- BraA04t18183Z
- BraA05t19990Z
- BraA05t20153Z
- BraA05t22261Z
- BraA06t24006Z
- BraA06t27565Z
- BraA07t28338Z
- BraA07t30655Z
- BraA07t31426Z
- BraA08t35263Z

RNA processing > organelle machinery > RNA modification > C-to-U RNA editing > RNA editing factor (ORRM) (10):
- BraA09t36369Z
- BraA08t32667Z
- BraA05t21665Z
- BraA02t06968Z
- BraA10t43283Z
- BraA03t13795Z
- BraA05t20565Z
- BraA07t31551Z
- BraA03t10749Z
- BraA08t32674Z

RNA processing > organelle machinery > RNA modification > C-to-U RNA editing > RNA editing factor (OZ) (5):
BraA03t10172Z, BraA06t23641Z, BraA07t31271Z, BraA09t37542Z, BraA10t44228Z

RNA processing > organelle machinery > RNA modification > C-to-U RNA editing > PPR-type RNA editing factor activities (69):
- BraA01t00559Z
- BraA01t00560Z
- BraA01t00690Z
- BraA01t01023Z
- BraA01t01207Z
- BraA01t02519Z
- BraA01t03978Z
- BraA01t04014Z
- BraA02t08343Z
- BraA02t08484Z
- BraA03t09722Z
- BraA03t09735Z
- BraA03t10071Z
- BraA03t11168Z
- BraA03t12791Z
- BraA03t13531Z
- BraA03t13635Z
- BraA03t13687Z
- BraA03t14025Z
- BraA03t14219Z
- BraA03t15066Z
- BraA03t15669Z
- BraA05t19362Z
- BraA05t19508Z
- BraA05t20008Z
- BraA05t20473Z
- BraA05t20582Z
- BraA05t20876Z
- BraA05t21486Z
- BraA05t21544Z
- BraA05t21902Z
- BraA05t22012Z
- BraA05t22202Z
- BraA05t22473Z
- BraA05t22582Z
- BraA05t23017Z
- BraA05t23112Z
- BraA06t23721Z
- BraA06t23970Z
- BraA06t24328Z
- BraA06t24335Z
- BraA06t24505Z
- BraA06t24695Z
- BraA06t24935Z
- BraA06t25706Z
- BraA06t26795Z
- BraA06t26797Z
- BraA06t27194Z
- BraA06t27616Z
- BraA07t29466Z
- BraA07t31578Z
- BraA08t33027Z
- BraA08t34261Z
- BraA08t34640Z
- BraA08t35181Z
- BraA08t35534Z
- BraA09t37128Z
- BraA09t37285Z
- BraA09t37521Z
- BraA09t40483Z
- BraA09t40957Z
- BraA09t40961Z
- BraA09t41272Z
- BraA10t43097Z
- BraA10t43394Z
- BraA10t44130Z
- BraA10t44556Z
- BraA10t45024Z
- BraSC141t45621Z

RNA processing > organelle machinery > RNA modification > C-to-U RNA editing > RNA editing co-factor (WTG1) (1):
BraA02t06193Z
